dTDP-3-acetamido-3,6-dideoxy-alpha-D-glucose biosynthesis in Paragemmobacter aquarius
Subsystem of Gemmobacter-aquarius (paromita98/RECONSTRUCTION-OF-GENOME-SCALE-METABOLIC-MODEL), a genome-scale metabolic model of Paragemmobacter aquarius. It holds 4 reactions and 3 genes.

- Glucose-1-phosphate + TTP <-> PPi + dTDPglucose in the cytosol. dTTP:alpha-D-glucose-1-phosphate thymidylyltransferase (EC 2.7.7.24), encoded by NZ_CP028918_1_3403946_3404824.
- dTDPglucose -> H2O + dTDP-4-oxo-6-deoxy-D-glucose in the cytosol. dTDPglucose 4,6-hydro-lyase (EC 4.2.1.46), encoded by NZ_CP028918_1_3402052_3403077.
- dTDP-4-oxo-6-deoxy-D-glucose <-> dTDP-3-oxo-6-deoxy-alpha-D-glucose in the cytosol. dTDP-4-dehydro-6-deoxy-alpha-D-glucopyranose:dTDP-3-dehydro-6-deoxy-alpha-D-glucopyranose isomerase (EC 5.3.2.4), no gene assigned.
- L-Glutamate + dTDP-3-oxo-6-deoxy-D-glucose <-> 2-Oxoglutarate + dTDP-3-amino-3,6-dideoxy-D-glucose in the cytosol. dTDP-3-amino-3,6-dideoxy-alpha-D-glucopyranose:2-oxoglutarate aminotransferase (EC 2.6.1.89), encoded by NZ_CP028919_1_27847_28884.

Genes: NZ_CP028918_1_3403946_3404824, NZ_CP028918_1_3402052_3403077, NZ_CP028919_1_27847_28884